A KEGG organism pathway
Organism: Salicibibacter cibi (Prokaryotes > Bacteria > Bacilli > Salicibibacter)
The steps and any description are KEGG's general ones. This genome's genes are matched to them by orthology.

[Genes]
  HUG20_03110: D-alanine--D-alanine ligase [K01921; EC 6.3.2.4]
  alr (HUG20_04135): alanine racemase [K01775; EC 5.1.1.1]
  HUG20_03105: UDP-N-acetylmuramoyl-tripeptide--D-alanyl-D-alanine ligase [K01929; EC 6.3.2.10]
  HUG20_12365: phospho-N-acetylmuramoyl-pentapeptide-transferase [K01000; EC 2.7.8.13]
  murG (HUG20_12350): undecaprenyldiphospho-muramoylpentapeptide beta-N-acetylglucosaminyltransferase [K02563; EC 2.4.1.227]
  HUG20_16050: M15 family metallopeptidase [K07260; EC 3.4.17.14]

This pathway is Vancomycin resistance - Salicibibacter cibi.
KEGG pathway scib01502
Class: Human Diseases > Drug resistance: antimicrobial
